D-ribose degradation in Lysinibacillus telephonicus

Class: Carbohydrate metabolism. Proteins placed by automatic annotation (unreviewed entries).

Sub-pathway: D-ribose 5-phosphate from beta-D-ribopyranose
Step 1 of 2: D-ribose pyranase (EC 5.4.99.62). Genes: rbsD (EKG35_10865, A0A3S0I1A5)
  beta-D-ribopyranose = beta-D-ribofuranose [RHEA:25432]
Step 2 of 2: ribokinase (EC 2.7.1.15). Genes: rbsK (EKG35_10870, A0A431URE8)
  D-ribose + ATP = D-ribose 5-phosphate + ADP + H(+) [RHEA:13697]
